Oribacterium_sp._NK2B42_[OrispNK2B42_FD]-draft (thh32/MiMiC2), a genome-scale metabolic model of Oribacterium sp. NK2B42: subsystems with one or two reactions (part 1 of 3)

(aminomethyl)phosphonate degradation
1. diphosphate phosphohydrolase (rxn00001_c0), EC 3.6.1.1
   H2O + PPi -> 2 Phosphate + H+  (cytosol)
   Genes: scaffold00003_61669_60923
2. Triphosphate phosphohydrolase (rxn00106_c0), EC 3.6.1.1
   H2O + Triphosphate -> PPi + Phosphate + H+  (cytosol)
   Genes: scaffold00003_61669_60923

glyphosate degradation III
1. diphosphate phosphohydrolase (rxn00001_c0), EC 3.6.1.1
   H2O + PPi -> 2 Phosphate + H+  (cytosol)
   Genes: scaffold00003_61669_60923
2. Triphosphate phosphohydrolase (rxn00106_c0), EC 3.6.1.1
   H2O + Triphosphate -> PPi + Phosphate + H+  (cytosol)
   Genes: scaffold00003_61669_60923

cyanuric acid degradation II
1. Urea-1-carboxylate amidohydrolase (rxn00002_c0), EC 3.5.1.54
   H2O + 3 H+ + Allophanate -> 2 CO2 + 2 NH3  (cytosol)
   Genes: scaffold00001_95308_95964

cyanuric acid degradation I
1. Urea-1-carboxylate amidohydrolase (rxn00002_c0), EC 3.5.1.54
   H2O + 3 H+ + Allophanate -> 2 CO2 + 2 NH3  (cytosol)
   Genes: scaffold00001_95308_95964

glycolate and glyoxylate degradation I
1. glyoxylate carboxy-lyase (dimerizing; tartronate-semialdehyde-forming) (rxn00010_c0), EC 4.1.1.47
   H+ + 2 Glyoxalate -> CO2 + Tartronate semialdehyde  (cytosol)
   Genes: scaffold00033_26049_24430 or scaffold00033_29564_28062

arsenic detoxification (yeast)
1. ATP phosphohydrolase (protein-secreting) (rxn00062_c0), EC 7.5.2.1, 3.6.3.19
   H2O + ATP -> Phosphate + H+ + ADP  (cytosol)
   Genes: (scaffold00003_154288_152804 and scaffold00003_151761_150403 and scaffold00017_38456_39415) or scaffold00003_123627_122842 or scaffold00004_49331_50434 or scaffold00017_37395_38375 or scaffold00018_30821_29763 or scaffold00031_18866_17124
2. ATP phosphohydrolase (ferric-ion-transporting) (rxn05195_c0), EC 7.3.2.7, 3.6.3.30
   H2O [cytosol] + ATP [cytosol] + fe3 [extracellular space] -> Phosphate [cytosol] + H+ [cytosol] + ADP [cytosol] + fe3 [cytosol]
   Genes: scaffold00004_49331_50434 or scaffold00004_23880_25157

arsenate detoxification III (mycothiol)
1. ATP phosphohydrolase (protein-secreting) (rxn00062_c0), EC 7.5.2.1, 3.6.3.19
   H2O + ATP -> Phosphate + H+ + ADP  (cytosol)
   Genes: (scaffold00003_154288_152804 and scaffold00003_151761_150403 and scaffold00017_38456_39415) or scaffold00003_123627_122842 or scaffold00004_49331_50434 or scaffold00017_37395_38375 or scaffold00018_30821_29763 or scaffold00031_18866_17124
2. ATP phosphohydrolase (ferric-ion-transporting) (rxn05195_c0), EC 7.3.2.7, 3.6.3.30
   H2O [cytosol] + ATP [cytosol] + fe3 [extracellular space] -> Phosphate [cytosol] + H+ [cytosol] + ADP [cytosol] + fe3 [cytosol]
   Genes: scaffold00004_49331_50434 or scaffold00004_23880_25157

pyrimidine deoxyribonucleotides de novo biosynthesis III
1. ATP phosphohydrolase (protein-secreting) (rxn00062_c0), EC 7.5.2.1, 3.6.3.19
   H2O + ATP -> Phosphate + H+ + ADP  (cytosol)
   Genes: (scaffold00003_154288_152804 and scaffold00003_151761_150403 and scaffold00017_38456_39415) or scaffold00003_123627_122842 or scaffold00004_49331_50434 or scaffold00017_37395_38375 or scaffold00018_30821_29763 or scaffold00031_18866_17124

oleandomycin activation/inactivation
1. ATP phosphohydrolase (protein-secreting) (rxn00062_c0), EC 7.5.2.1, 3.6.3.19
   H2O + ATP -> Phosphate + H+ + ADP  (cytosol)
   Genes: (scaffold00003_154288_152804 and scaffold00003_151761_150403 and scaffold00017_38456_39415) or scaffold00003_123627_122842 or scaffold00004_49331_50434 or scaffold00017_37395_38375 or scaffold00018_30821_29763 or scaffold00031_18866_17124
2. xenobiotic-transporting ATPase (rxn05641_c0), EC 7.6.2.2, 3.6.3.44
   H2O [cytosol] + ATP [cytosol] + Puromycin [cytosol] -> Phosphate [cytosol] + H+ [cytosol] + ADP [cytosol] + Puromycin [extracellular space]
   Genes: scaffold00031_18866_17124

pyrimidine deoxyribonucleotides de novo biosynthesis I
1. ATP phosphohydrolase (protein-secreting) (rxn00062_c0), EC 7.5.2.1, 3.6.3.19
   H2O + ATP -> Phosphate + H+ + ADP  (cytosol)
   Genes: (scaffold00003_154288_152804 and scaffold00003_151761_150403 and scaffold00017_38456_39415) or scaffold00003_123627_122842 or scaffold00004_49331_50434 or scaffold00017_37395_38375 or scaffold00018_30821_29763 or scaffold00031_18866_17124

pyrimidine deoxyribonucleotides de novo biosynthesis IV
1. ATP phosphohydrolase (protein-secreting) (rxn00062_c0), EC 7.5.2.1, 3.6.3.19
   H2O + ATP -> Phosphate + H+ + ADP  (cytosol)
   Genes: (scaffold00003_154288_152804 and scaffold00003_151761_150403 and scaffold00017_38456_39415) or scaffold00003_123627_122842 or scaffold00004_49331_50434 or scaffold00017_37395_38375 or scaffold00018_30821_29763 or scaffold00031_18866_17124

pyrimidine deoxyribonucleotides biosynthesis from CTP
1. ATP phosphohydrolase (protein-secreting) (rxn00062_c0), EC 7.5.2.1, 3.6.3.19
   H2O + ATP -> Phosphate + H+ + ADP  (cytosol)
   Genes: (scaffold00003_154288_152804 and scaffold00003_151761_150403 and scaffold00017_38456_39415) or scaffold00003_123627_122842 or scaffold00004_49331_50434 or scaffold00017_37395_38375 or scaffold00018_30821_29763 or scaffold00031_18866_17124

ATP biosynthesis
1. ATP phosphohydrolase (protein-secreting) (rxn00062_c0), EC 7.5.2.1, 3.6.3.19
   H2O + ATP -> Phosphate + H+ + ADP  (cytosol)
   Genes: (scaffold00003_154288_152804 and scaffold00003_151761_150403 and scaffold00017_38456_39415) or scaffold00003_123627_122842 or scaffold00004_49331_50434 or scaffold00017_37395_38375 or scaffold00018_30821_29763 or scaffold00031_18866_17124

arsenate detoxification II
1. ATP phosphohydrolase (protein-secreting) (rxn00062_c0), EC 7.5.2.1, 3.6.3.19
   H2O + ATP -> Phosphate + H+ + ADP  (cytosol)
   Genes: (scaffold00003_154288_152804 and scaffold00003_151761_150403 and scaffold00017_38456_39415) or scaffold00003_123627_122842 or scaffold00004_49331_50434 or scaffold00017_37395_38375 or scaffold00018_30821_29763 or scaffold00031_18866_17124
2. ATP phosphohydrolase (ferric-ion-transporting) (rxn05195_c0), EC 7.3.2.7, 3.6.3.30
   H2O [cytosol] + ATP [cytosol] + fe3 [extracellular space] -> Phosphate [cytosol] + H+ [cytosol] + ADP [cytosol] + fe3 [cytosol]
   Genes: scaffold00004_49331_50434 or scaffold00004_23880_25157

PI-ABC-TRANS
1. ATP phosphohydrolase (protein-secreting) (rxn00062_c0), EC 7.5.2.1, 3.6.3.19
   H2O + ATP -> Phosphate + H+ + ADP  (cytosol)
   Genes: (scaffold00003_154288_152804 and scaffold00003_151761_150403 and scaffold00017_38456_39415) or scaffold00003_123627_122842 or scaffold00004_49331_50434 or scaffold00017_37395_38375 or scaffold00018_30821_29763 or scaffold00031_18866_17124
2. phosphate-transporting ATPase (rxn05145_c0), EC 3.6.3.27, 3.A.1.7.-, 7.3.2.1
   H2O [cytosol] + ATP [cytosol] + Phosphate [extracellular space] -> 2 Phosphate [cytosol] + H+ [cytosol] + ADP [cytosol]
   Genes: scaffold00017_38456_39415 or scaffold00001_301295_302290

NA-F0F1ATPSYN
1. ATP phosphohydrolase (protein-secreting) (rxn00062_c0), EC 7.5.2.1, 3.6.3.19
   H2O + ATP -> Phosphate + H+ + ADP  (cytosol)
   Genes: (scaffold00003_154288_152804 and scaffold00003_151761_150403 and scaffold00017_38456_39415) or scaffold00003_123627_122842 or scaffold00004_49331_50434 or scaffold00017_37395_38375 or scaffold00018_30821_29763 or scaffold00031_18866_17124

L-glutamate biosynthesis IV
1. L-glutamate:NAD+ oxidoreductase (transaminating) (rxn00069_c0), EC 1.4.1.14
   NAD + 2 L-Glutamate <-> H+ + NADH + 2-Oxoglutarate + L-Glutamine  (cytosol)
   Genes: scaffold00016_7775_8974 and scaffold00024_20040_18667 and scaffold00026_5934_10439

polyphosphate metabolism
1. polyphosphate kinase (rxn00104_c0), EC 2.7.4.1
   PPi + ATP <-> ADP + Triphosphate  (cytosol)
   Genes: scaffold00001_276582_278687
2. polyphosphate kinase (rxn09176_c0), EC 2.7.4.1
   Phosphate + ATP -> PPi + ADP  (cytosol)
   Genes: scaffold00001_276582_278687

ethylene biosynthesis I (plants)
1. S-adenosyl-L-methionine methylthioadenosine-lyase (1-aminocyclopropane-1-carboxylate-forming) (rxn00128_c0), EC 4.4.1.14
   S-Adenosyl-L-methionine <-> H+ + 5-Methylthioadenosine + 1-Aminocyclopropane-1-carboxylate  (cytosol)
   Genes: scaffold00003_147055_145904

NAD salvage pathway V (PNC V cycle)
1. deamido-NAD+:ammonia ligase (AMP-forming) (rxn00138_c0), EC 6.3.5.1
   NH3 + ATP + Deamido-NAD -> PPi + 2 H+ + NAD + AMP  (cytosol)
   Genes: scaffold00026_38154_40133
2. Deamido-NAD+:L-glutamine amido-ligase (AMP-forming) (rxn00190_c0), EC 6.3.5.1
   H2O + ATP + L-Glutamine + Deamido-NAD -> PPi + 2 H+ + NAD + L-Glutamate + AMP  (cytosol)
   Genes: scaffold00026_38154_40133

pyridine nucleotide cycling (plants)
1. deamido-NAD+:ammonia ligase (AMP-forming) (rxn00138_c0), EC 6.3.5.1
   NH3 + ATP + Deamido-NAD -> PPi + 2 H+ + NAD + AMP  (cytosol)
   Genes: scaffold00026_38154_40133
2. Deamido-NAD+:L-glutamine amido-ligase (AMP-forming) (rxn00190_c0), EC 6.3.5.1
   H2O + ATP + L-Glutamine + Deamido-NAD -> PPi + 2 H+ + NAD + L-Glutamate + AMP  (cytosol)
   Genes: scaffold00026_38154_40133

NAD biosynthesis from 2-amino-3-carboxymuconate semialdehyde
1. deamido-NAD+:ammonia ligase (AMP-forming) (rxn00138_c0), EC 6.3.5.1
   NH3 + ATP + Deamido-NAD -> PPi + 2 H+ + NAD + AMP  (cytosol)
   Genes: scaffold00026_38154_40133
2. Deamido-NAD+:L-glutamine amido-ligase (AMP-forming) (rxn00190_c0), EC 6.3.5.1
   H2O + ATP + L-Glutamine + Deamido-NAD -> PPi + 2 H+ + NAD + L-Glutamate + AMP  (cytosol)
   Genes: scaffold00026_38154_40133

NAD salvage pathway II (PNC IV cycle)
1. deamido-NAD+:ammonia ligase (AMP-forming) (rxn00138_c0), EC 6.3.5.1
   NH3 + ATP + Deamido-NAD -> PPi + 2 H+ + NAD + AMP  (cytosol)
   Genes: scaffold00026_38154_40133
2. Deamido-NAD+:L-glutamine amido-ligase (AMP-forming) (rxn00190_c0), EC 6.3.5.1
   H2O + ATP + L-Glutamine + Deamido-NAD -> PPi + 2 H+ + NAD + L-Glutamate + AMP  (cytosol)
   Genes: scaffold00026_38154_40133

NAD salvage pathway I (PNC VI cycle)
1. deamido-NAD+:ammonia ligase (AMP-forming) (rxn00138_c0), EC 6.3.5.1
   NH3 + ATP + Deamido-NAD -> PPi + 2 H+ + NAD + AMP  (cytosol)
   Genes: scaffold00026_38154_40133
2. Deamido-NAD+:L-glutamine amido-ligase (AMP-forming) (rxn00190_c0), EC 6.3.5.1
   H2O + ATP + L-Glutamine + Deamido-NAD -> PPi + 2 H+ + NAD + L-Glutamate + AMP  (cytosol)
   Genes: scaffold00026_38154_40133

NAD de novo biosynthesis I (from aspartate)
1. deamido-NAD+:ammonia ligase (AMP-forming) (rxn00138_c0), EC 6.3.5.1
   NH3 + ATP + Deamido-NAD -> PPi + 2 H+ + NAD + AMP  (cytosol)
   Genes: scaffold00026_38154_40133
2. Deamido-NAD+:L-glutamine amido-ligase (AMP-forming) (rxn00190_c0), EC 6.3.5.1
   H2O + ATP + L-Glutamine + Deamido-NAD -> PPi + 2 H+ + NAD + L-Glutamate + AMP  (cytosol)
   Genes: scaffold00026_38154_40133

reductive monocarboxylic acid cycle
1. Acetyl-CoA:formate C-acetyltransferase (rxn00157_c0), EC 2.3.1.54
   Pyruvate + CoA -> Acetyl-CoA + Formate  (cytosol)
   Genes: scaffold00005_43321_45552
2. propanoyl-CoA:formate C-propanoyltransferase (rxn04794_c0), EC 2.3.1.54
   CoA + 2-Oxobutyrate -> Formate + Propionyl-CoA  (cytosol)
   Genes: scaffold00005_43321_45552

L-carnitine degradation III
1. (S)-malate:NAD+ oxidoreductase (decarboxylating) (rxn00159_c0), EC 1.1.1.38
   NAD + L-Malate -> CO2 + NADH + Pyruvate  (cytosol)
   Genes: scaffold00027_28923_27763
2. oxaloacetate carboxy-lyase (pyruvate-forming) (rxn00162_c0), EC 4.1.1.112, 4.1.1.3, 7.2.4.2
   H+ + Oxaloacetate -> CO2 + Pyruvate  (cytosol)
   Genes: scaffold00013_15593_14181 or scaffold00027_28923_27763

chitin degradation to ethanol
1. (S)-malate:NAD+ oxidoreductase (decarboxylating) (rxn00159_c0), EC 1.1.1.38
   NAD + L-Malate -> CO2 + NADH + Pyruvate  (cytosol)
   Genes: scaffold00027_28923_27763
2. oxaloacetate carboxy-lyase (pyruvate-forming) (rxn00162_c0), EC 4.1.1.112, 4.1.1.3, 7.2.4.2
   H+ + Oxaloacetate -> CO2 + Pyruvate  (cytosol)
   Genes: scaffold00013_15593_14181 or scaffold00027_28923_27763

L-malate degradation II
1. (S)-malate:NAD+ oxidoreductase (decarboxylating) (rxn00159_c0), EC 1.1.1.38
   NAD + L-Malate -> CO2 + NADH + Pyruvate  (cytosol)
   Genes: scaffold00027_28923_27763
2. oxaloacetate carboxy-lyase (pyruvate-forming) (rxn00162_c0), EC 4.1.1.112, 4.1.1.3, 7.2.4.2
   H+ + Oxaloacetate -> CO2 + Pyruvate  (cytosol)
   Genes: scaffold00013_15593_14181 or scaffold00027_28923_27763

D-malate degradation
1. (R)-Malate:NAD+ oxidoreductase (decarboxylating) (rxn00160_c0), EC 1.1.1.83
   NAD + D-Malate -> CO2 + NADH + Pyruvate  (cytosol)
   Genes: scaffold00012_6400_7395

C4 photosynthetic carbon assimilation cycle, NADP-ME type
1. (S)-Malate:NADP+ oxidoreductase(oxaloacetate-decarboxylating) (rxn00161_c0), EC 1.1.1.40
   L-Malate + NADP -> CO2 + Pyruvate + NADPH  (cytosol)
   Genes: scaffold00027_28923_27763
2. oxaloacetate carboxy-lyase (pyruvate-forming) (rxn00162_c0), EC 4.1.1.112, 4.1.1.3, 7.2.4.2
   H+ + Oxaloacetate -> CO2 + Pyruvate  (cytosol)
   Genes: scaffold00013_15593_14181 or scaffold00027_28923_27763

hypoglycin biosynthesis
1. L-serine ammonia-lyase (rxn00165_c0), EC 4.3.1.19, 4.2.1.16
   L-Serine -> NH3 + Pyruvate  (cytosol)
   Genes: scaffold00033_27344_26172
2. L-threonine ammonia-lyase (2-oxobutanoate-forming) (rxn00737_c0), EC 4.3.1.19, 4.2.1.16
   L-Threonine -> NH3 + 2-Oxobutyrate  (cytosol)
   Genes: scaffold00033_27344_26172

L-threonine degradation V
1. L-serine ammonia-lyase (rxn00165_c0), EC 4.3.1.19, 4.2.1.16
   L-Serine -> NH3 + Pyruvate  (cytosol)
   Genes: scaffold00033_27344_26172
2. L-threonine ammonia-lyase (2-oxobutanoate-forming) (rxn00737_c0), EC 4.3.1.19, 4.2.1.16
   L-Threonine -> NH3 + 2-Oxobutyrate  (cytosol)
   Genes: scaffold00033_27344_26172

2-hydroxypenta-2,4-dienoate degradation
1. acetaldehyde:NAD+ oxidoreductase (CoA-acetylating) (rxn00171_c0), EC 1.2.1.10
   NAD + CoA + Acetaldehyde <-> H+ + NADH + Acetyl-CoA  (cytosol)
   Genes: scaffold00020_25610_23040
2. butanal:NAD+ oxidoreductase (CoA-acylating) (rxn00869_c0), EC 1.2.1.10
   NAD + CoA + Butanal <-> H+ + NADH + Butyryl-CoA  (cytosol)
   Genes: scaffold00020_25610_23040

L-threonine degradation IV
1. acetaldehyde:NAD+ oxidoreductase (CoA-acetylating) (rxn00171_c0), EC 1.2.1.10
   NAD + CoA + Acetaldehyde <-> H+ + NADH + Acetyl-CoA  (cytosol)
   Genes: scaffold00020_25610_23040
2. butanal:NAD+ oxidoreductase (CoA-acylating) (rxn00869_c0), EC 1.2.1.10
   NAD + CoA + Butanal <-> H+ + NADH + Butyryl-CoA  (cytosol)
   Genes: scaffold00020_25610_23040

triethylamine degradation
1. acetaldehyde:NAD+ oxidoreductase (CoA-acetylating) (rxn00171_c0), EC 1.2.1.10
   NAD + CoA + Acetaldehyde <-> H+ + NADH + Acetyl-CoA  (cytosol)
   Genes: scaffold00020_25610_23040
2. butanal:NAD+ oxidoreductase (CoA-acylating) (rxn00869_c0), EC 1.2.1.10
   NAD + CoA + Butanal <-> H+ + NADH + Butyryl-CoA  (cytosol)
   Genes: scaffold00020_25610_23040

sulfoacetaldehyde degradation IV
1. acetaldehyde:NAD+ oxidoreductase (CoA-acetylating) (rxn00171_c0), EC 1.2.1.10
   NAD + CoA + Acetaldehyde <-> H+ + NADH + Acetyl-CoA  (cytosol)
   Genes: scaffold00020_25610_23040
2. butanal:NAD+ oxidoreductase (CoA-acylating) (rxn00869_c0), EC 1.2.1.10
   NAD + CoA + Butanal <-> H+ + NADH + Butyryl-CoA  (cytosol)
   Genes: scaffold00020_25610_23040

methanogenesis from acetate
1. acetyl-CoA:phosphate acetyltransferase (rxn00173_c0), EC 2.3.1.8
   Phosphate + Acetyl-CoA <-> CoA + Acetylphosphate  (cytosol)
   Genes: scaffold00007_43060_44034
2. ATP:acetate phosphotransferase (rxn00225_c0), EC 2.7.2.15, 2.7.2.1
   ATP + Acetate <-> ADP + Acetylphosphate  (cytosol)
   Genes: scaffold00007_44187_45380

gallate degradation III (anaerobic)
1. acetyl-CoA:phosphate acetyltransferase (rxn00173_c0), EC 2.3.1.8
   Phosphate + Acetyl-CoA <-> CoA + Acetylphosphate  (cytosol)
   Genes: scaffold00007_43060_44034
2. ATP:acetate phosphotransferase (rxn00225_c0), EC 2.7.2.15, 2.7.2.1
   ATP + Acetate <-> ADP + Acetylphosphate  (cytosol)
   Genes: scaffold00007_44187_45380

acetate and ATP formation from acetyl-CoA I
1. acetyl-CoA:phosphate acetyltransferase (rxn00173_c0), EC 2.3.1.8
   Phosphate + Acetyl-CoA <-> CoA + Acetylphosphate  (cytosol)
   Genes: scaffold00007_43060_44034
2. ATP:acetate phosphotransferase (rxn00225_c0), EC 2.7.2.15, 2.7.2.1
   ATP + Acetate <-> ADP + Acetylphosphate  (cytosol)
   Genes: scaffold00007_44187_45380

sulfoacetaldehyde degradation I
1. acetyl-CoA:phosphate acetyltransferase (rxn00173_c0), EC 2.3.1.8
   Phosphate + Acetyl-CoA <-> CoA + Acetylphosphate  (cytosol)
   Genes: scaffold00007_43060_44034

pyruvate fermentation to acetate II
1. acetyl-CoA:phosphate acetyltransferase (rxn00173_c0), EC 2.3.1.8
   Phosphate + Acetyl-CoA <-> CoA + Acetylphosphate  (cytosol)
   Genes: scaffold00007_43060_44034
2. ATP:acetate phosphotransferase (rxn00225_c0), EC 2.7.2.15, 2.7.2.1
   ATP + Acetate <-> ADP + Acetylphosphate  (cytosol)
   Genes: scaffold00007_44187_45380

sulfolactate degradation II
1. acetyl-CoA:phosphate acetyltransferase (rxn00173_c0), EC 2.3.1.8
   Phosphate + Acetyl-CoA <-> CoA + Acetylphosphate  (cytosol)
   Genes: scaffold00007_43060_44034

acetoacetate degradation (to acetyl CoA)
1. Acetyl-CoA:acetyl-CoA C-acetyltransferase (rxn00178_c0), EC 2.3.1.16, 2.3.1.9
   2 Acetyl-CoA <-> CoA + Acetoacetyl-CoA  (cytosol)
   Genes: scaffold00035_1655_498
2. butanoyl-CoA:acetyl-CoA C-butanoyltransferase (rxn00874_c0), EC 2.3.1.16
   Acetyl-CoA + Butyryl-CoA <-> CoA + 3-Oxohexanoyl-CoA  (cytosol)
   Genes: scaffold00035_1655_498

polyhydroxybutanoate biosynthesis
1. Acetyl-CoA:acetyl-CoA C-acetyltransferase (rxn00178_c0), EC 2.3.1.16, 2.3.1.9
   2 Acetyl-CoA <-> CoA + Acetoacetyl-CoA  (cytosol)
   Genes: scaffold00035_1655_498
2. butanoyl-CoA:acetyl-CoA C-butanoyltransferase (rxn00874_c0), EC 2.3.1.16
   Acetyl-CoA + Butyryl-CoA <-> CoA + 3-Oxohexanoyl-CoA  (cytosol)
   Genes: scaffold00035_1655_498

ethylmalonyl-CoA pathway
1. Acetyl-CoA:acetyl-CoA C-acetyltransferase (rxn00178_c0), EC 2.3.1.16, 2.3.1.9
   2 Acetyl-CoA <-> CoA + Acetoacetyl-CoA  (cytosol)
   Genes: scaffold00035_1655_498
2. butanoyl-CoA:acetyl-CoA C-butanoyltransferase (rxn00874_c0), EC 2.3.1.16
   Acetyl-CoA + Butyryl-CoA <-> CoA + 3-Oxohexanoyl-CoA  (cytosol)
   Genes: scaffold00035_1655_498

pyruvate fermentation to acetone
1. Acetyl-CoA:acetyl-CoA C-acetyltransferase (rxn00178_c0), EC 2.3.1.16, 2.3.1.9
   2 Acetyl-CoA <-> CoA + Acetoacetyl-CoA  (cytosol)
   Genes: scaffold00035_1655_498
2. butanoyl-CoA:acetyl-CoA C-butanoyltransferase (rxn00874_c0), EC 2.3.1.16
   Acetyl-CoA + Butyryl-CoA <-> CoA + 3-Oxohexanoyl-CoA  (cytosol)
   Genes: scaffold00035_1655_498

ketogenesis
1. Acetyl-CoA:acetyl-CoA C-acetyltransferase (rxn00178_c0), EC 2.3.1.16, 2.3.1.9
   2 Acetyl-CoA <-> CoA + Acetoacetyl-CoA  (cytosol)
   Genes: scaffold00035_1655_498
2. butanoyl-CoA:acetyl-CoA C-butanoyltransferase (rxn00874_c0), EC 2.3.1.16
   Acetyl-CoA + Butyryl-CoA <-> CoA + 3-Oxohexanoyl-CoA  (cytosol)
   Genes: scaffold00035_1655_498

ketolysis
1. Acetyl-CoA:acetyl-CoA C-acetyltransferase (rxn00178_c0), EC 2.3.1.16, 2.3.1.9
   2 Acetyl-CoA <-> CoA + Acetoacetyl-CoA  (cytosol)
   Genes: scaffold00035_1655_498
2. butanoyl-CoA:acetyl-CoA C-butanoyltransferase (rxn00874_c0), EC 2.3.1.16
   Acetyl-CoA + Butyryl-CoA <-> CoA + 3-Oxohexanoyl-CoA  (cytosol)
   Genes: scaffold00035_1655_498

2-deoxy-D-ribose degradation II
1. Acetyl-CoA:acetyl-CoA C-acetyltransferase (rxn00178_c0), EC 2.3.1.16, 2.3.1.9
   2 Acetyl-CoA <-> CoA + Acetoacetyl-CoA  (cytosol)
   Genes: scaffold00035_1655_498
2. butanoyl-CoA:acetyl-CoA C-butanoyltransferase (rxn00874_c0), EC 2.3.1.16
   Acetyl-CoA + Butyryl-CoA <-> CoA + 3-Oxohexanoyl-CoA  (cytosol)
   Genes: scaffold00035_1655_498

5-oxo-L-proline metabolism
1. 5-oxo-L-proline amidohydrolase (ATP-hydrolysing) (rxn00186_c0), EC 3.5.2.9
   2 H2O + ATP + 5-Oxoproline -> Phosphate + H+ + ADP + L-Glutamate  (cytosol)
   Genes: scaffold00001_99070_99831

L-asparagine biosynthesis I
1. L-Glutamine amidohydrolase (rxn00189_c0), EC 6.3.5.5, 2.7.2.9
   H2O + L-Glutamine -> NH3 + L-Glutamate  (cytosol)
   Genes: (scaffold00005_30281_33403 or scaffold00005_126183_129398) and scaffold00005_29164_30261
2. L-Aspartate:ammonia ligase (AMP-forming) (rxn00340_c0), EC 6.3.1.1
   NH3 + ATP + L-Aspartate -> PPi + 2 H+ + AMP + L-Asparagine  (cytosol)
   Genes: scaffold00013_82834_81836

L-glutamine degradation I
1. L-Glutamine amidohydrolase (rxn00189_c0), EC 6.3.5.5, 2.7.2.9
   H2O + L-Glutamine -> NH3 + L-Glutamate  (cytosol)
   Genes: (scaffold00005_30281_33403 or scaffold00005_126183_129398) and scaffold00005_29164_30261

L-glutamate biosynthesis I
1. L-Glutamine amidohydrolase (rxn00189_c0), EC 6.3.5.5, 2.7.2.9
   H2O + L-Glutamine -> NH3 + L-Glutamate  (cytosol)
   Genes: (scaffold00005_30281_33403 or scaffold00005_126183_129398) and scaffold00005_29164_30261

L-asparagine biosynthesis III (tRNA-dependent)
1. L-Glutamine amidohydrolase (rxn00189_c0), EC 6.3.5.5, 2.7.2.9
   H2O + L-Glutamine -> NH3 + L-Glutamate  (cytosol)
   Genes: (scaffold00005_30281_33403 or scaffold00005_126183_129398) and scaffold00005_29164_30261
2. L-Aspartate:tRNA(Asp) ligase (AMP-forming) (rxn06936_c0), EC 6.1.1.23
   ATP + L-Aspartate + tRNA(Asp) <-> PPi + H+ + AMP + L-Aspartyl-tRNA(Asp)  (cytosol)
   Genes: scaffold00001_61255_59942

glutaminyl-tRNAgln biosynthesis via transamidation
1. L-Glutamine amidohydrolase (rxn00189_c0), EC 6.3.5.5, 2.7.2.9
   H2O + L-Glutamine -> NH3 + L-Glutamate  (cytosol)
   Genes: (scaffold00005_30281_33403 or scaffold00005_126183_129398) and scaffold00005_29164_30261
2. L-Glutamate:tRNA(Glu) ligase (AMP-forming) (rxn06937_c0), EC 6.1.1.17
   ATP + L-Glutamate + tRNA-Glu -> PPi + H+ + AMP + L-Glutamyl-tRNA-Glu  (cytosol)
   Genes: scaffold00036_11780_10170

UMP biosynthesis II
1. L-Glutamine amidohydrolase (rxn00189_c0), EC 6.3.5.5, 2.7.2.9
   H2O + L-Glutamine -> NH3 + L-Glutamate  (cytosol)
   Genes: (scaffold00005_30281_33403 or scaffold00005_126183_129398) and scaffold00005_29164_30261
2. Carbamoyl-phosphate:L-aspartate carbamoyltransferase (rxn01018_c0), EC 2.1.3.2
   L-Aspartate + Carbamoylphosphate <-> Phosphate + H+ + N-Carbamoyl-L-aspartate  (cytosol)
   Genes: scaffold00024_2740_1847

glycine degradation (Stickland reaction)
1. ATP:acetate phosphotransferase (rxn00225_c0), EC 2.7.2.15, 2.7.2.1
   ATP + Acetate <-> ADP + Acetylphosphate  (cytosol)
   Genes: scaffold00007_44187_45380

incomplete reductive TCA cycle
1. Pyruvate:carbon-dioxide ligase (ADP-forming) (rxn00250_c0), EC 6.4.1.1
   ATP + Pyruvate + H2CO3 -> Phosphate + H+ + ADP + Oxaloacetate  (cytosol)
   Genes: scaffold00001_97719_99059 and scaffold00013_15578_14250
2. (S)-malate hydro-lyase (fumarate-forming) (rxn00799_c0), EC 4.2.1.2
   L-Malate <-> H2O + Fumarate  (cytosol)
   Genes: scaffold00027_32428_31094

L-alanine degradation I
1. alanine racemase (rxn00283_c0), EC 5.1.1.1
   L-Alanine <-> D-Alanine  (cytosol)
   Genes: scaffold00028_5612_4509

ansatrienin biosynthesis
1. alanine racemase (rxn00283_c0), EC 5.1.1.1
   L-Alanine <-> D-Alanine  (cytosol)
   Genes: scaffold00028_5612_4509

PWY-8072
1. alanine racemase (rxn00283_c0), EC 5.1.1.1
   L-Alanine <-> D-Alanine  (cytosol)
   Genes: scaffold00028_5612_4509

L-homoserine biosynthesis
1. ATP:L-aspartate 4-phosphotransferase (rxn00337_c0), EC 2.7.2.4
   ATP + L-Aspartate <-> ADP + 4-Phospho-L-aspartate  (cytosol)
2. L-Aspartate-4-semialdehyde:NADP+ oxidoreductase (phosphorylating) (rxn01643_c0), EC 1.2.1.11
   Phosphate + NADP + L-Aspartate4-semialdehyde <-> H+ + NADPH + 4-Phospho-L-aspartate  (cytosol)
   Genes: scaffold00007_24863_25870

ectoine biosynthesis
1. ATP:L-aspartate 4-phosphotransferase (rxn00337_c0), EC 2.7.2.4
   ATP + L-Aspartate <-> ADP + 4-Phospho-L-aspartate  (cytosol)
2. L-Aspartate-4-semialdehyde:NADP+ oxidoreductase (phosphorylating) (rxn01643_c0), EC 1.2.1.11
   Phosphate + NADP + L-Aspartate4-semialdehyde <-> H+ + NADPH + 4-Phospho-L-aspartate  (cytosol)
   Genes: scaffold00007_24863_25870

3-dehydroquinate biosynthesis II (archaea)
1. ATP:L-aspartate 4-phosphotransferase (rxn00337_c0), EC 2.7.2.4
   ATP + L-Aspartate <-> ADP + 4-Phospho-L-aspartate  (cytosol)
2. L-Aspartate-4-semialdehyde:NADP+ oxidoreductase (phosphorylating) (rxn01643_c0), EC 1.2.1.11
   Phosphate + NADP + L-Aspartate4-semialdehyde <-> H+ + NADPH + 4-Phospho-L-aspartate  (cytosol)
   Genes: scaffold00007_24863_25870

spermidine biosynthesis II
1. ATP:L-aspartate 4-phosphotransferase (rxn00337_c0), EC 2.7.2.4
   ATP + L-Aspartate <-> ADP + 4-Phospho-L-aspartate  (cytosol)
2. L-Aspartate-4-semialdehyde:NADP+ oxidoreductase (phosphorylating) (rxn01643_c0), EC 1.2.1.11
   Phosphate + NADP + L-Aspartate4-semialdehyde <-> H+ + NADPH + 4-Phospho-L-aspartate  (cytosol)
   Genes: scaffold00007_24863_25870

norspermidine biosynthesis
1. ATP:L-aspartate 4-phosphotransferase (rxn00337_c0), EC 2.7.2.4
   ATP + L-Aspartate <-> ADP + 4-Phospho-L-aspartate  (cytosol)
2. L-Aspartate-4-semialdehyde:NADP+ oxidoreductase (phosphorylating) (rxn01643_c0), EC 1.2.1.11
   Phosphate + NADP + L-Aspartate4-semialdehyde <-> H+ + NADPH + 4-Phospho-L-aspartate  (cytosol)
   Genes: scaffold00007_24863_25870

grixazone biosynthesis
1. ATP:L-aspartate 4-phosphotransferase (rxn00337_c0), EC 2.7.2.4
   ATP + L-Aspartate <-> ADP + 4-Phospho-L-aspartate  (cytosol)
2. L-Aspartate-4-semialdehyde:NADP+ oxidoreductase (phosphorylating) (rxn01643_c0), EC 1.2.1.11
   Phosphate + NADP + L-Aspartate4-semialdehyde <-> H+ + NADPH + 4-Phospho-L-aspartate  (cytosol)
   Genes: scaffold00007_24863_25870

L-methionine biosynthesis IV
1. ATP:L-aspartate 4-phosphotransferase (rxn00337_c0), EC 2.7.2.4
   ATP + L-Aspartate <-> ADP + 4-Phospho-L-aspartate  (cytosol)
2. L-Aspartate-4-semialdehyde:NADP+ oxidoreductase (phosphorylating) (rxn01643_c0), EC 1.2.1.11
   Phosphate + NADP + L-Aspartate4-semialdehyde <-> H+ + NADPH + 4-Phospho-L-aspartate  (cytosol)
   Genes: scaffold00007_24863_25870

PWY-6559-2
1. ATP:L-aspartate 4-phosphotransferase (rxn00337_c0), EC 2.7.2.4
   ATP + L-Aspartate <-> ADP + 4-Phospho-L-aspartate  (cytosol)
2. L-Aspartate-4-semialdehyde:NADP+ oxidoreductase (phosphorylating) (rxn01643_c0), EC 1.2.1.11
   Phosphate + NADP + L-Aspartate4-semialdehyde <-> H+ + NADPH + 4-Phospho-L-aspartate  (cytosol)
   Genes: scaffold00007_24863_25870

L-asparagine biosynthesis II
1. L-Aspartate:ammonia ligase (AMP-forming) (rxn00340_c0), EC 6.3.1.1
   NH3 + ATP + L-Aspartate -> PPi + 2 H+ + AMP + L-Asparagine  (cytosol)
   Genes: scaffold00013_82834_81836

mycolyl-arabinogalactan-peptidoglycan complex biosynthesis
1. UDP-D-galactopyranose furanomutase (rxn00358_c0), EC 5.4.99.9
   UDP-galactose <-> UDP-D-galacto-1,4-furanose  (cytosol)
   Genes: scaffold00008_83837_82578

UTP and CTP de novo biosynthesis
1. UTP:ammonia ligase(ADP-forming) (rxn00410_c0), EC 6.3.4.2
   NH3 + ATP + UTP -> Phosphate + 2 H+ + ADP + CTP  (cytosol)
   Genes: scaffold00026_11076_12662
2. UTP:L-glutamine amido-ligase (ADP-forming) (rxn00412_c0), EC 6.3.4.2
   H2O + ATP + L-Glutamine + UTP -> Phosphate + 2 H+ + ADP + L-Glutamate + CTP  (cytosol)
   Genes: scaffold00026_11076_12662

D-cycloserine biosynthesis
1. acetyl-CoA:L-serine O-acetyltransferase (rxn00423_c0), EC 2.3.1.30
   Acetyl-CoA + L-Serine -> CoA + O-Acetyl-L-serine  (cytosol)
   Genes: scaffold00011_79282_80082

L-cysteine biosynthesis VII (from S-sulfo-L-cysteine)
1. acetyl-CoA:L-serine O-acetyltransferase (rxn00423_c0), EC 2.3.1.30
   Acetyl-CoA + L-Serine -> CoA + O-Acetyl-L-serine  (cytosol)
   Genes: scaffold00011_79282_80082

N-3-oxalyl-L-2,3-diaminopropanoate biosynthesis
1. acetyl-CoA:L-serine O-acetyltransferase (rxn00423_c0), EC 2.3.1.30
   Acetyl-CoA + L-Serine -> CoA + O-Acetyl-L-serine  (cytosol)
   Genes: scaffold00011_79282_80082

fosfomycin biosynthesis
1. Phosphoenolpyruvate 2,3-phosphonomutase (rxn00462_c0), EC 5.4.2.9
   Phosphoenolpyruvate <-> 3-Phosphonopyruvate  (cytosol)
   Genes: scaffold00039_7321_8124
2. 3-phosphonopyruvate carboxy-lyase (rxn02845_c0), EC 4.1.1.82
   2 H+ + 3-Phosphonopyruvate -> CO2 + Phosphonoacetaldehyde  (cytosol)
   Genes: scaffold00039_9237_10352

phosphinothricin tripeptide biosynthesis
1. Phosphoenolpyruvate 2,3-phosphonomutase (rxn00462_c0), EC 5.4.2.9
   Phosphoenolpyruvate <-> 3-Phosphonopyruvate  (cytosol)
   Genes: scaffold00039_7321_8124
2. 3-phosphonopyruvate carboxy-lyase (rxn02845_c0), EC 4.1.1.82
   2 H+ + 3-Phosphonopyruvate -> CO2 + Phosphonoacetaldehyde  (cytosol)
   Genes: scaffold00039_9237_10352

dehydrophos biosynthesis
1. Phosphoenolpyruvate 2,3-phosphonomutase (rxn00462_c0), EC 5.4.2.9
   Phosphoenolpyruvate <-> 3-Phosphonopyruvate  (cytosol)
   Genes: scaffold00039_7321_8124
2. 3-phosphonopyruvate carboxy-lyase (rxn02845_c0), EC 4.1.1.82
   2 H+ + 3-Phosphonopyruvate -> CO2 + Phosphonoacetaldehyde  (cytosol)
   Genes: scaffold00039_9237_10352

FR-900098 and FR-33289 antibiotics biosynthesis
1. Phosphoenolpyruvate 2,3-phosphonomutase (rxn00462_c0), EC 5.4.2.9
   Phosphoenolpyruvate <-> 3-Phosphonopyruvate  (cytosol)
   Genes: scaffold00039_7321_8124

rhizocticin A and B biosynthesis
1. Phosphoenolpyruvate 2,3-phosphonomutase (rxn00462_c0), EC 5.4.2.9
   Phosphoenolpyruvate <-> 3-Phosphonopyruvate  (cytosol)
   Genes: scaffold00039_7321_8124
2. 3-phosphonopyruvate carboxy-lyase (rxn02845_c0), EC 4.1.1.82
   2 H+ + 3-Phosphonopyruvate -> CO2 + Phosphonoacetaldehyde  (cytosol)
   Genes: scaffold00039_9237_10352

phosalacine biosynthesis
1. Phosphoenolpyruvate 2,3-phosphonomutase (rxn00462_c0), EC 5.4.2.9
   Phosphoenolpyruvate <-> 3-Phosphonopyruvate  (cytosol)
   Genes: scaffold00039_7321_8124
2. 3-phosphonopyruvate carboxy-lyase (rxn02845_c0), EC 4.1.1.82
   2 H+ + 3-Phosphonopyruvate -> CO2 + Phosphonoacetaldehyde  (cytosol)
   Genes: scaffold00039_9237_10352

PWY-8067
1. Phosphoenolpyruvate 2,3-phosphonomutase (rxn00462_c0), EC 5.4.2.9
   Phosphoenolpyruvate <-> 3-Phosphonopyruvate  (cytosol)
   Genes: scaffold00039_7321_8124
2. 3-phosphonopyruvate carboxy-lyase (rxn02845_c0), EC 4.1.1.82
   2 H+ + 3-Phosphonopyruvate -> CO2 + Phosphonoacetaldehyde  (cytosol)
   Genes: scaffold00039_9237_10352

(S)-reticuline biosynthesis I
1. L-Tryptophan:2-oxoglutarate aminotransferase (rxn00483_c0), EC 2.6.1.1, 2.6.1.57, 2.6.1.27
   2-Oxoglutarate + L-Tryptophan <-> L-Glutamate + Indolepyruvate  (cytosol)
   Genes: scaffold00003_147055_145904
2. 5-Hydroxy-L-tryptophan:2-oxoglutarate aminotransferase (rxn01947_c0), EC 2.6.1.1, 2.6.1.57, 2.6.1.27
   2-Oxoglutarate + 5-Hydroxy-L-tryptophan <-> L-Glutamate + 5-Hydroxyindolepyruvate  (cytosol)
   Genes: scaffold00003_147055_145904

rosmarinic acid biosynthesis I
1. L-Tryptophan:2-oxoglutarate aminotransferase (rxn00483_c0), EC 2.6.1.1, 2.6.1.57, 2.6.1.27
   2-Oxoglutarate + L-Tryptophan <-> L-Glutamate + Indolepyruvate  (cytosol)
   Genes: scaffold00003_147055_145904
2. 5-Hydroxy-L-tryptophan:2-oxoglutarate aminotransferase (rxn01947_c0), EC 2.6.1.1, 2.6.1.57, 2.6.1.27
   2-Oxoglutarate + 5-Hydroxy-L-tryptophan <-> L-Glutamate + 5-Hydroxyindolepyruvate  (cytosol)
   Genes: scaffold00003_147055_145904

L-tryptophan degradation VIII (to tryptophol)
1. L-Tryptophan:2-oxoglutarate aminotransferase (rxn00483_c0), EC 2.6.1.1, 2.6.1.57, 2.6.1.27
   2-Oxoglutarate + L-Tryptophan <-> L-Glutamate + Indolepyruvate  (cytosol)
   Genes: scaffold00003_147055_145904
2. 5-Hydroxy-L-tryptophan:2-oxoglutarate aminotransferase (rxn01947_c0), EC 2.6.1.1, 2.6.1.57, 2.6.1.27
   2-Oxoglutarate + 5-Hydroxy-L-tryptophan <-> L-Glutamate + 5-Hydroxyindolepyruvate  (cytosol)
   Genes: scaffold00003_147055_145904

L-tyrosine degradation II
1. L-Tryptophan:2-oxoglutarate aminotransferase (rxn00483_c0), EC 2.6.1.1, 2.6.1.57, 2.6.1.27
   2-Oxoglutarate + L-Tryptophan <-> L-Glutamate + Indolepyruvate  (cytosol)
   Genes: scaffold00003_147055_145904
2. 5-Hydroxy-L-tryptophan:2-oxoglutarate aminotransferase (rxn01947_c0), EC 2.6.1.1, 2.6.1.57, 2.6.1.27
   2-Oxoglutarate + 5-Hydroxy-L-tryptophan <-> L-Glutamate + 5-Hydroxyindolepyruvate  (cytosol)
   Genes: scaffold00003_147055_145904